AMP biosynthesis via salvage pathway in Arcicella rosea

Class: Purine metabolism. Proteins placed by automatic annotation (unreviewed entries).

Sub-pathway: AMP from ADP
Step 1 of 1: adenylate kinase (EC 2.7.4.3). Genes: adk (HNP25_003476, A0A841EPG0)
  AMP + ATP = 2 ADP [RHEA:12973]
